Organism: Salmonella bongori serovar 66:z41:- str. SA19983605. Proteins placed by automatic annotation (unreviewed entries).

Member: alpha,alpha-trehalose-phosphate synthase (UDP-forming) (EC 2.4.1.15). Genes: LFZ56_08965 (A0A248K9C5)
  D-glucose 6-phosphate + UDP-alpha-D-glucose = alpha,alpha-trehalose 6-phosphate + UDP + H(+) [RHEA:18889]
Member: trehalose-phosphatase (EC 3.1.3.12). Genes: LFZ56_08960 (A0A248K7X6)
  alpha,alpha-trehalose 6-phosphate + H2O = alpha,alpha-trehalose + phosphate [RHEA:23420]
Other members. Genes: treZ (LFZ56_11015, A0A248K9H3)

Pathway: trehalose biosynthesis (glycan biosynthesis) in Salmonella bongori serovar 66:z41:- str. SA19983605.
